Organism: Syntrophothermus lipocalidus DSM 12680. Proteins placed by automatic annotation (unreviewed entries).

Sub-pathway: dimethylallyl diphosphate from (2E)-4-hydroxy-3-methylbutenyl diphosphate
Step 1 of 1: 4-hydroxy-3-methylbut-2-enyl diphosphate reductase (EC 1.17.7.4). Genes: ispH (Slip_1484, D7CNG2)
  dimethylallyl diphosphate + 2 oxidized [2Fe-2S]-[ferredoxin] + H2O = (2E)-4-hydroxy-3-methylbut-2-enyl diphosphate + 2 reduced [2Fe-2S]-[ferredoxin] + 2 H(+) [RHEA:24825]
  isopentenyl diphosphate + 2 oxidized [2Fe-2S]-[ferredoxin] + H2O = (2E)-4-hydroxy-3-methylbut-2-enyl diphosphate + 2 reduced [2Fe-2S]-[ferredoxin] + 2 H(+) [RHEA:24488]

Pathway: dimethylallyl diphosphate biosynthesis (isoprenoid biosynthesis) in Syntrophothermus lipocalidus DSM 12680.
